Organism: Arabidopsis thaliana
Source: MapMan bin assignment (PLAZA 5.0)

Genes assigned to this bin (1):
- ICU2 (DNA-directed DNA polymerase)

MapMan bin: Cell cycle organisation > DNA replication > elongation > DNA polymerase alpha complex > catalytic component POLA1
Identifier: 13.2.3.1.1
Parent bin: Cell cycle organisation > DNA replication > elongation > DNA polymerase alpha complex
